Organism: Scophthalmus maximus. Proteins placed by automatic annotation (unreviewed entries).

Member: NAD(P)H oxidase (H2O2-forming) (EC 1.6.3.1). Genes: SMAX5B_010070 (A0A2U9BVJ4)
  NADH + O2 + H(+) = H2O2 + NAD(+) [RHEA:11264]
  NADPH + O2 + H(+) = H2O2 + NADP(+) [RHEA:11260]

Pathway: thyroid hormone biosynthesis (hormone biosynthesis) in Scophthalmus maximus.
